A KEGG organism pathway
Organism: Thermaerobacter sp. FW80 (Prokaryotes > Bacteria > Clostridia > Thermaerobacter)
Genes are placed on KEGG's reference pathway by orthology. The organism may not use every step.

Reaction sequence 1 (genes listed for only part of it):
Step 1: GTP => 2,5-Diamino-6-(5-phospho-D-ribosylamino)pyrimidin-4(3H)-one. GTP + 4 H2O <=> Formate + 2,5-Diamino-6-(5-phospho-D-ribosylamino)pyrimidin-4(3H)-one + 2 Orthophosphate (R00425, EC 3.5.4.25). Catalysed by 3,4-dihydroxy 2-butanone 4-phosphate synthase / GTP cyclohydrolase II: ribB (E1B22_10720).
Step 2: 2,5-Diamino-6-(5-phospho-D-ribosylamino)pyrimidin-4(3H)-one => 5-Amino-6-(5'-phosphoribosylamino)uracil. 2,5-Diamino-6-(5-phospho-D-ribosylamino)pyrimidin-4(3H)-one + H2O <=> 5-Amino-6-(5'-phosphoribosylamino)uracil + Ammonia (R03459, EC 3.5.4.26). Catalysed by diaminohydroxyphosphoribosylaminopyrimidine deaminase / 5-amino-6-(5-phosphoribosylamino)uracil reductase: ribD (E1B22_10725).
Step 3: 5-Amino-6-(5'-phosphoribosylamino)uracil => 5-Amino-6-(5'-phospho-D-ribitylamino)uracil. 5-Amino-6-(5'-phospho-D-ribitylamino)uracil + NADP+ <=> 5-Amino-6-(5'-phosphoribosylamino)uracil + NADPH + H+ (R03458, EC 1.1.1.193). Catalysed by diaminohydroxyphosphoribosylaminopyrimidine deaminase / 5-amino-6-(5-phosphoribosylamino)uracil reductase: ribD.
Step 4: 5-Amino-6-(5'-phospho-D-ribitylamino)uracil => 5-Amino-6-(1-D-ribitylamino)uracil. 5-Amino-6-(5'-phospho-D-ribitylamino)uracil + H2O <=> 5-Amino-6-(1-D-ribitylamino)uracil + Orthophosphate (R07280, EC 3.1.3.104). Catalysed by 5-amino-6-(5-phospho-D-ribitylamino)uracil phosphatase: E1B22_04475.
Step 5: New starting compound: D-Ribulose 5-phosphate => L-3,4-Dihydroxybutan-2-one 4-phosphate. D-Ribulose 5-phosphate <=> L-3,4-Dihydroxybutan-2-one 4-phosphate + Formate (R07281, EC 4.1.99.12). Catalysed by 3,4-dihydroxy 2-butanone 4-phosphate synthase / GTP cyclohydrolase II: ribB.
Step 6: 5-Amino-6-(1-D-ribitylamino)uracil + L-3,4-Dihydroxybutan-2-one 4-phosphate => 6,7-Dimethyl-8-(D-ribityl)lumazine. 5-Amino-6-(1-D-ribitylamino)uracil + L-3,4-Dihydroxybutan-2-one 4-phosphate <=> 6,7-Dimethyl-8-(D-ribityl)lumazine + 2 H2O + Orthophosphate (R04457, EC 2.5.1.78). Catalysed by 6,7-dimethyl-8-ribityllumazine synthase: E1B22_10715.
Step 7: 6,7-Dimethyl-8-(D-ribityl)lumazine => Riboflavin. Reaction R00066. No gene is listed for this step.
Step 8: Riboflavin => FMN. ATP + Riboflavin <=> ADP + FMN (R00549, EC 2.7.1.26). Catalysed by riboflavin kinase / FMN adenylyltransferase: E1B22_08790.
Step 9: FMN => FAD. ATP + FMN <=> Diphosphate + FAD (R00161, EC 2.7.7.2). Catalysed by riboflavin kinase / FMN adenylyltransferase: E1B22_08790.

Further reactions:
Dimethylallyl diphosphate => Dimethylallyl phosphate. Dimethylallyl diphosphate + H2O <=> Dimethylallyl phosphate + Orthophosphate (R12896, EC 3.6.1.-). Catalysed by ADP-ribose diphosphatase: E1B22_09410.
Prenol => Dimethylallyl phosphate. Prenol + ATP <=> Dimethylallyl phosphate + ADP (R12897, EC 2.7.1.-). Catalysed by hydroxyethylthiazole kinase: thiM (E1B22_01355).

This pathway is Riboflavin metabolism - Thermaerobacter sp. FW80.
KEGG pathway thef00740
Class: Metabolism > Metabolism of cofactors and vitamins
